Organism: Lutibacter maritimus. Proteins placed by automatic annotation (unreviewed entries).

Sub-pathway: L-homocysteine from S-adenosyl-L-homocysteine
Step 1 of 1: adenosylhomocysteinase (EC 3.13.2.1). Genes: ahcY (SAMN04488006_2403, A0A1I6RET7)
  S-adenosyl-L-homocysteine + H2O = L-homocysteine + adenosine [RHEA:21708]

Pathway: L-homocysteine biosynthesis (amino-acid biosynthesis) in Lutibacter maritimus.
